FAD biosynthesis in Nonomuraea montanisoli

Class: Cofactor biosynthesis. Proteins placed by automatic annotation (unreviewed entries).

Sub-pathway: FAD from FMN
Step 1 of 1: FAD synthase (EC 2.7.7.2); riboflavin kinase (EC 2.7.1.26). Genes: HTZ77_36530 (A0A7Y6M7P0)
  FMN + ATP + H(+) = FAD + diphosphate [RHEA:17237]
  riboflavin + ATP = FMN + ADP + H(+) [RHEA:14357]
